Lactococcus lactis subsp. lactis 267

Carbohydrate-active enzymes of this genome, by CAZy family (locus or protein name [GenBank protein]).
Taxonomy ID: 1360
Lineage: cellular organisms; Bacteria; Bacillati; Bacillota; Bacilli; Lactobacillales; Streptococcaceae; Lactococcus; Lactococcus lactis
Glycoside Hydrolases (GH) in 40 proteins; GlycosylTransferases (GT) in 35 proteins; Carbohydrate Esterases (CE) in 3 proteins; Auxiliary Activitys (AA) in 1 proteins; Carbohydrate-Binding Modules (CBM) in 12 proteins

GH1 (7): LL267_0160 [QSD59309.1]; LL267_1671 [QSD60788.1]; LL267_0438 [QSD59586.1]; LL267_1459 [QSD60581.1]; LL267_pA22 [QSD61527.1]; LL267_1490 [QSD60612.1]; LL267_0783 [QSD59927.1]
GH2 (1): LL267_2047 [QSD61162.2]
GH3 (1): LL267_0474 [QSD59622.1]
GH13 (5): LL267_1255 [QSD60380.1]; LL267_1679 [QSD60796.1]; LL267_1678 [QSD60795.1]; LL267_1493 [QSD60615.1]; LL267_1681 [QSD60798.1]
GH18+CBM5 (1): LL267_2016 [QSD61131.1]
GH18+CBM5+CBM5 (1): LL267_pA42 [QSD61546.1]
GH20 (1): LL267_1494 [QSD60616.1]
GH23 (1): LL267_0576 [QSD59724.1]
GH25 (2): LL267_0206 [QSD59355.1]; LL267_1290 [QSD60415.2]
GH25+CBM50+CBM50 (2): LL267_1028 [QSD60161.1]; LL267_1102 [QSD60235.1]
GH38 (1): LL267_1498 [QSD60620.1]
GH43+CBM91 (1): LL267_1505 [QSD60627.1]
GH65 (2): LL267_1677 [QSD60794.1]; LL267_0450 [QSD59598.1]
GH73 (2): LL267_1990 [QSD61106.1]; LL267_1045 [QSD60178.1]
GH73+CBM50+CBM50+CBM50 (2): LL267_0514 [QSD59662.1]; LL267_0258 [QSD59407.1]
GH77 (1): LL267_0654 [QSD59802.1]
GH85+CBM32 (1): LL267_1492 [QSD60614.1]
GH92 (1): LL267_1501 [QSD60623.1]
GH125 (1): LL267_1499 [QSD60621.1]
GH170 (2): LL267_0155 [QSD59305.1]; LL267_1301 [QSD60426.1]
GHnc (1): LL267_1022 [QSD60155.1]
GT2 (14): LL267_0885 [QSD60024.1]; LL267_pA41 [QSD61545.1]; LL267_0197 [QSD59346.1]; LL267_0839 [QSD59982.1]; LL267_0201 [QSD59350.1]; LL267_0097 [QSD59247.1]; LL267_0968 [QSD60104.1]; LL267_1183 [QSD60314.2]; LL267_0200 [QSD59349.1]; LL267_0199 [QSD59348.1]; LL267_0188 [QSD59337.1]; LL267_0638 [QSD59786.1]; LL267_02885 (fragment) [WIF24001.1]; LL267_1457 (fragment) [WIF24002.1]
GT2+GT4 (1): LL267_0192 [QSD59341.1]
GT4 (8): LL267_0194 [QSD59343.1]; LL267_1454 [QSD60577.1]; LL267_2244 [QSD61355.1]; LL267_1455 [QSD60578.1]; LL267_0187 [QSD59336.1]; LL267_2245 [QSD61356.1]; LL267_02735 (fragment) [WIF24065.1]; LL267_0888 [WIF24064.1]
GT5 (1): LL267_0657 [QSD59805.1]
GT28 (1): LL267_1589 [QSD60708.1]
GT35 (1): LL267_0658 [QSD59806.1]
GT51 (3): LL267_0516 [QSD59664.2]; LL267_0407 [QSD59556.1]; LL267_2169 [QSD61282.1]
GT119 (3): LL267_0848 [QSD59990.1]; LL267_0627 [QSD59775.1]; LL267_0858 [QSD59999.1]
GTnc (2): LL267_0196 (fragment) [QSD59345.1]; LL267_0195 [QSD59344.1]
CE4 (2): LL267_0308 [QSD59457.1]; LL267_0640 [QSD59788.1]
CE9 (1): LL267_1112 [QSD60245.1]
AA10 (1): LL267_2017 [QSD61132.1]
CBM34+GH13 (2): LL267_1682 [QSD60799.1]; LL267_0659 [QSD59807.1]
CBM48+GH13 (1): LL267_0131 [QSD59281.1]
CBM50 (1): LL267_0879 [QSD60018.1]